Tetrahydrofolate interconversion in Acidipropionibacterium jensenii

Class: One-carbon metabolism. Proteins placed by automatic annotation (unreviewed entries).

Member: glycine hydroxymethyltransferase (EC 2.1.2.1). Genes: glyA (NCTC13652_02834, A0A3S4V9A3)
  (6R)-5,10-methylene-5,6,7,8-tetrahydrofolate + glycine + H2O = (6S)-5,6,7,8-tetrahydrofolate + L-serine [RHEA:15481]
Member: methylenetetrahydrofolate reductase (NADH) (EC 1.5.1.54); methylenetetrahydrofolate reductase [NAD(P)H] (EC 1.5.1.20). Genes: metF (NCTC13652_00724, A0A3S4UWK7)
  (6S)-5-methyl-5,6,7,8-tetrahydrofolate + NAD(+) = (6R)-5,10-methylene-5,6,7,8-tetrahydrofolate + NADH + H(+) [RHEA:19821]
Member: formate--tetrahydrofolate ligase (EC 6.3.4.3). Genes: fhs (NCTC13652_01740, A0A448P020)
  (6S)-5,6,7,8-tetrahydrofolate + formate + ATP = (6R)-10-formyltetrahydrofolate + ADP + phosphate [RHEA:20221]
Member: methenyltetrahydrofolate cyclohydrolase (EC 3.5.4.9); methylenetetrahydrofolate dehydrogenase (NADP(+)) (EC 1.5.1.5). Genes: folD (NCTC13652_02422, A0A448P1W6)
  (6R)-5,10-methenyltetrahydrofolate + H2O = (6R)-10-formyltetrahydrofolate + H(+) [RHEA:23700]
  (6R)-5,10-methylene-5,6,7,8-tetrahydrofolate + NADP(+) = (6R)-5,10-methenyltetrahydrofolate + NADPH [RHEA:22812]
